# Coenzyme metabolism > tetrapyrrol biosynthesis > 5-aminolevulinic acid formation > glutamate-1-semialdehyde-2,1-aminomutase

Organism: Citrus clementina
Source: MapMan bin assignment (PLAZA 5.0)

Genes assigned to this bin (1):
- LOC18045405 (glutamate-1-semialdehyde 2,1-aminomutase 2, chloroplastic)

Identifier: 7.12.1.4
Parent bin: Coenzyme metabolism > tetrapyrrol biosynthesis > 5-aminolevulinic acid formation
